Lipid IV(A) biosynthesis in Bordetella flabilis

Class: Glycolipid biosynthesis. Proteins placed by automatic annotation (unreviewed entries).

Sub-pathway: lipid IV(A) from (3R)-3-hydroxytetradecanoyl-[acyl-carrier-protein] and UDP-N-acetyl-alpha-D-glucosamine
Step 1 of 6: acyl-[acyl-carrier-protein]--UDP-N-acetylglucosamine O-acyltransferase (EC 2.3.1.129). Genes: lpxA (BAU07_15050, A0A193GEL6)
  a (3R)-hydroxyacyl-[ACP] + UDP-N-acetyl-alpha-D-glucosamine = a UDP-3-O-[(3R)-3-hydroxyacyl]-N-acetyl-alpha-D-glucosamine + holo-[ACP] [RHEA:67812]
Step 2 of 6: UDP-3-O-acyl-N-acetylglucosamine deacetylase (EC 3.5.1.108). Genes: lpxC (BAU07_06010, A0A193GBS4)
  a UDP-3-O-[(3R)-3-hydroxyacyl]-N-acetyl-alpha-D-glucosamine + H2O = a UDP-3-O-[(3R)-3-hydroxyacyl]-alpha-D-glucosamine + acetate [RHEA:67816]
Step 4 of 6: UDP-2,3-diacylglucosamine diphosphatase (EC 3.6.1.54). Genes: lpxH (BAU07_19255, A0A193GI65)
  UDP-2-N,3-O-bis[(3R)-3-hydroxytetradecanoyl]-alpha-D-glucosamine + H2O = 2-N,3-O-bis[(3R)-3-hydroxytetradecanoyl]-alpha-D-glucosaminyl 1-phosphate + UMP + 2 H(+) [RHEA:25213]
Step 6 of 6: tetraacyldisaccharide 4'-kinase (EC 2.7.1.130). Genes: lpxK (BAU07_09830, A0A193GCL5)
  a lipid A disaccharide + ATP = a lipid IVA + ADP + H(+) [RHEA:67840]
